Glycogen biosynthesis in Paraoerskovia marina

Class: Glycan biosynthesis. Proteins placed by automatic annotation (unreviewed entries).

Member: glucose-1-phosphate adenylyltransferase (EC 2.7.7.27). Genes: glgC (SAMN04489860_1881, A0A1H1TGK0)
  alpha-D-glucose 1-phosphate + ATP + H(+) = ADP-alpha-D-glucose + diphosphate [RHEA:12120]
Other members. Genes: glgB (SAMN04489860_1282, A0A1H1R7J9)
